Galactose metabolism in Anaerostipes rhamnosivorans
Subsystem of 1229621.4 (emmamglass/ProbioticsAndWomensHealth), a genome-scale metabolic model of Anaerostipes rhamnosivorans. It holds 16 reactions and 66 genes.
The model file names no subsystems; reactions are grouped by the subsystem or pathway that their identifiers have in BiGG, VMH, KEGG or MetaCyc, so a group may be only a fragment of its pathway.
Identifiers like arf:AR1Y2_2927 are KEGG genes, often of other species, which seem to stand in for this genome's matching genes.

- D-Tagatose 6-phosphate + CTP <-> CDP + D-Tagatose 1,6-biphosphate + H+ in the cytosol. CTP:D-Tagatose 6-phosphate 1-phosphotransferase (EC 2.7.1.11), encoded by arf:AR1Y2_2927 or arf:AR1Y2_0519.
- ITP + D-Tagatose 6-phosphate <-> IDP + H+ + D-Tagatose 1,6-biphosphate in the cytosol. ITP:D-Tagatose 6-phosphate 1-phosphotransferase (EC 2.7.1.11), encoded by arf:AR1Y2_2927 or arf:AR1Y2_0519.
- UTP + D-Tagatose 6-phosphate <-> UDP + H+ + D-Tagatose 1,6-biphosphate in the cytosol. UTP:D-Tagatose 6-phosphate 1-phosphotransferase (EC 2.7.1.11), encoded by arf:AR1Y2_2927 or arf:AR1Y2_0519.
- ATP + D-Tagatose 6-phosphate <-> ADP + H+ + D-Tagatose 1,6-biphosphate in the cytosol. ATP:D-tagatose-6-phosphate 1-phosphotransferase (EC 2.7.1.11, 2.7.1.144, 2.7.1.56), encoded by arf:AR1Y2_2927 or arf:AR1Y2_0519 or arf:AR1Y2_0029 or arf:AR1Y2_2517 or arf:AR1Y2_1246.
- D-Tagatose 1,6-biphosphate <-> Glycerone-phosphate + Glyceraldehyde3-phosphate in the cytosol. D-Tagatose 1,6-Bisphosphate D-Glyceraldehyde-3-Phosphate-Lyase (Glycerone-Phosphate-Forming) (EC 4.1.2.40), encoded by arf:AR1Y2_0030 or arf:AR1Y2_0517 or arf:AR1Y2_2519 or elm:ELI_4501.
- Dulcose + Protein N-pros-phosphohistidine <-> Galactitol 1-phosphate + Protein histidine in the cytosol. Protein-N(pai)-phosphohistidine:sugar N(pai)-phosphotransferase (EC 2.7.1.69), encoded by arf:AR1Y2_3020 or arf:AR1Y2_1133 or arf:AR1Y2_0051 or arf:AR1Y2_2068 or arf:AR1Y2_1140 or arf:AR1Y2_0257 or arf:AR1Y2_2858 or arf:AR1Y2_2521 or arf:AR1Y2_0213 or arf:AR1Y2_0255 or arf:AR1Y2_1040 or arf:AR1Y2_2602 or arf:AR1Y2_0302 or arf:AR1Y2_2520 or arf:AR1Y2_3019 or arf:AR1Y2_0052 or acac:EYQ97_12050 or arf:AR1Y2_0214 or arf:AR1Y2_3275 or arf:AR1Y2_3276 or arf:AR1Y2_2857 or arf:AR1Y2_0022 or arf:AR1Y2_0301 or arf:AR1Y2_3277 or arf:AR1Y2_1806 or arf:AR1Y2_1037 or arf:AR1Y2_3527 or arf:AR1Y2_0023 or arf:AR1Y2_2522 or arf:AR1Y2_1807 or arf:AR1Y2_3528 or arf:AR1Y2_3021 or arf:AR1Y2_1035 or arf:AR1Y2_1137 or arf:AR1Y2_0303 or arf:AR1Y2_3529 or arf:AR1Y2_1134 or arf:AR1Y2_2066 or arf:AR1Y2_1808 or str:Sterm_3553 or arf:AR1Y2_2604 or arf:AR1Y2_2603 or arf:AR1Y2_0212 or arf:AR1Y2_0021 or arf:AR1Y2_0050 or arf:AR1Y2_2856 or arf:AR1Y2_0256.
- N-Acetyl-beta-D-galactosamine + Protein N-pros-phosphohistidine <-> N-Acetyl-D-galactosamine 6-phosphate + Protein histidine in the cytosol. Protein-N(pai)-phosphohistidine:N-Acetyl-D-galactosamine N(pai)-phosphotransferase (EC 2.7.1.69), encoded by arf:AR1Y2_0555.
- D-Chondrosamine + Protein N-pros-phosphohistidine <-> D-Galactosamine 6-phosphate + Protein histidine in the cytosol. Protein-N(Pai)-Phosphohistidine:D-Galactosamine N(Pai)-Phosphotransferase (EC 2.7.1.69), encoded by str:Sterm_3699.
- UDP-glucose <-> UDP-galactose in the cytosol. 4-epimerase (EC 5.1.3.2), encoded by arf:AR1Y2_0796.
- D-Galactose 1-phosphate + UDP-glucose <-> UDP-galactose + Glucose-1-phosphate in the cytosol. UDPglucose:alpha-D-galactose-1-phosphate uridylyltransferase (EC 2.7.7.12), encoded by arf:AR1Y2_0795.
- UDP-galactose <-> UDP-D-galacto-1,4-furanose in the cytosol. UDP-D-galactopyranose furanomutase (EC 5.4.99.9), encoded by arf:AR1Y2_2312.
- H2O + Sucrose <-> D-Fructose + ALPHA-D-GLUCOSE in the cytosol. Sucrose Alpha-Glucohydrolase (EC 3.2.1.10, 3.2.1.20, 3.2.1.26), encoded by meku:HUW50_15760 or arf:AR1Y2_1024 or arf:AR1Y2_2314.
- Stachyose + H2O <-> Manninotriose + D-Fructose in the cytosol. Stachyose Fructohydrolase (EC 3.2.1.26), encoded by arf:AR1Y2_1024.
- Melitose + H2O <-> Melibiose + D-Fructose in the cytosol. Raffinose Fructohydrolase (EC 3.2.1.26), encoded by arf:AR1Y2_1024.
- beta-Lactose + H2O <-> beta D-Galactose + ALPHA-D-GLUCOSE in the cytosol. Lactose galactohydrolase (EC 3.2.1.108), encoded by ssah:HSISS4_01237.
- ATP + Galactose <-> ADP + H+ + D-Galactose 1-phosphate in the cytosol. ATP:D-galactose 1-phosphotransferase (EC 2.7.1.6), encoded by arf:AR1Y2_0793.